Mitochondrial fatty acid beta-oxidation in Papio anubis

Class: Lipid metabolism. Proteins placed by automatic annotation (unreviewed entries).

Member: medium-chain acyl-CoA dehydrogenase (EC 1.3.8.7). Genes: ENSPANG00000005881.3 (A0A8I5NJT7)
  hexanoyl-CoA + oxidized [electron-transfer flavoprotein] + H(+) = (2E)-hexenoyl-CoA + reduced [electron-transfer flavoprotein] [RHEA:43464]
  oxidized [electron-transfer flavoprotein] + hexadecanoyl-CoA + H(+) = (2E)-hexadecenoyl-CoA + reduced [electron-transfer flavoprotein] [RHEA:43448]
  tetradecanoyl-CoA + oxidized [electron-transfer flavoprotein] + H(+) = (2E)-tetradecenoyl-CoA + reduced [electron-transfer flavoprotein] [RHEA:47316]
  dodecanoyl-CoA + oxidized [electron-transfer flavoprotein] + H(+) = (2E)-dodecenoyl-CoA + reduced [electron-transfer flavoprotein] [RHEA:47296]
  a medium-chain 2,3-saturated fatty acyl-CoA + oxidized [electron-transfer flavoprotein] + H(+) = a medium-chain (2E)-enoyl-CoA + reduced [electron-transfer flavoprotein] [RHEA:14477]
  pentanoyl-CoA + oxidized [electron-transfer flavoprotein] + H(+) = (2E)-pentenoyl-CoA + reduced [electron-transfer flavoprotein] [RHEA:43456]
  decanoyl-CoA + oxidized [electron-transfer flavoprotein] + H(+) = (2E)-decenoyl-CoA + reduced [electron-transfer flavoprotein] [RHEA:48176]
  octanoyl-CoA + oxidized [electron-transfer flavoprotein] + H(+) = (2E)-octenoyl-CoA + reduced [electron-transfer flavoprotein] [RHEA:48180]
Member: medium-chain acyl-CoA dehydrogenase (EC 1.3.8.7). Genes: ENSPANG00000005881.3 (A0A096MU11)
  hexanoyl-CoA + oxidized [electron-transfer flavoprotein] + H(+) = (2E)-hexenoyl-CoA + reduced [electron-transfer flavoprotein] [RHEA:43464]
  tetradecanoyl-CoA + oxidized [electron-transfer flavoprotein] + H(+) = (2E)-tetradecenoyl-CoA + reduced [electron-transfer flavoprotein] [RHEA:47316]
  oxidized [electron-transfer flavoprotein] + hexadecanoyl-CoA + H(+) = (2E)-hexadecenoyl-CoA + reduced [electron-transfer flavoprotein] [RHEA:43448]
  dodecanoyl-CoA + oxidized [electron-transfer flavoprotein] + H(+) = (2E)-dodecenoyl-CoA + reduced [electron-transfer flavoprotein] [RHEA:47296]
  a medium-chain 2,3-saturated fatty acyl-CoA + oxidized [electron-transfer flavoprotein] + H(+) = a medium-chain (2E)-enoyl-CoA + reduced [electron-transfer flavoprotein] [RHEA:14477]
  pentanoyl-CoA + oxidized [electron-transfer flavoprotein] + H(+) = (2E)-pentenoyl-CoA + reduced [electron-transfer flavoprotein] [RHEA:43456]
  decanoyl-CoA + oxidized [electron-transfer flavoprotein] + H(+) = (2E)-decenoyl-CoA + reduced [electron-transfer flavoprotein] [RHEA:48176]
  octanoyl-CoA + oxidized [electron-transfer flavoprotein] + H(+) = (2E)-octenoyl-CoA + reduced [electron-transfer flavoprotein] [RHEA:48180]
Member: long-chain-acyl-CoA dehydrogenase (EC 1.3.8.8). Genes: ENSPANG00000000746.3 (A0A096MN83)
  hexanoyl-CoA + oxidized [electron-transfer flavoprotein] + H(+) = (2E)-hexenoyl-CoA + reduced [electron-transfer flavoprotein] [RHEA:43464]
  tetradecanoyl-CoA + oxidized [electron-transfer flavoprotein] + H(+) = (2E)-tetradecenoyl-CoA + reduced [electron-transfer flavoprotein] [RHEA:47316]
  oxidized [electron-transfer flavoprotein] + hexadecanoyl-CoA + H(+) = (2E)-hexadecenoyl-CoA + reduced [electron-transfer flavoprotein] [RHEA:43448]
  dodecanoyl-CoA + oxidized [electron-transfer flavoprotein] + H(+) = (2E)-dodecenoyl-CoA + reduced [electron-transfer flavoprotein] [RHEA:47296]
  decanoyl-CoA + oxidized [electron-transfer flavoprotein] + H(+) = (2E)-decenoyl-CoA + reduced [electron-transfer flavoprotein] [RHEA:48176]
  octanoyl-CoA + oxidized [electron-transfer flavoprotein] + H(+) = (2E)-octenoyl-CoA + reduced [electron-transfer flavoprotein] [RHEA:48180]
  eicosanoyl-CoA + oxidized [electron-transfer flavoprotein] + H(+) = (2E)-eicosenoyl-CoA + reduced [electron-transfer flavoprotein] [RHEA:47236]
  oxidized [electron-transfer flavoprotein] + (9Z)-octadecenoyl-CoA + H(+) = (2E,9Z)-octadecadienoyl-CoA + reduced [electron-transfer flavoprotein] [RHEA:47300]
  octadecanoyl-CoA + oxidized [electron-transfer flavoprotein] + H(+) = (2E)-octadecenoyl-CoA + reduced [electron-transfer flavoprotein] [RHEA:47240]
  a long-chain 2,3-saturated fatty acyl-CoA + oxidized [electron-transfer flavoprotein] + H(+) = a long-chain (2E)-enoyl-CoA + reduced [electron-transfer flavoprotein] [RHEA:17721]
  (5Z)-tetradecenoyl-CoA + oxidized [electron-transfer flavoprotein] + H(+) = (2E,5Z)-tetradecadienoyl-CoA + reduced [electron-transfer flavoprotein] [RHEA:47448]
  docosanoyl-CoA + oxidized [electron-transfer flavoprotein] + H(+) = (2E)-docosenoyl-CoA + reduced [electron-transfer flavoprotein] [RHEA:47228]
  tetracosanoyl-CoA + oxidized [electron-transfer flavoprotein] + H(+) = (2E)-tetracosenoyl-CoA + reduced [electron-transfer flavoprotein] [RHEA:47232]
  (5E)-tetradecenoyl-CoA + oxidized [electron-transfer flavoprotein] + H(+) = (2E,5E)-tetradecadienoyl-CoA + reduced [electron-transfer flavoprotein] [RHEA:49828]
